RNA biosynthesis > transcriptional regulation > transcriptional repression > PPD-KIX repressor complex > component KIX
Gossypium hirsutum, MapMan bin assignment (PLAZA 5.0)

Identifier: 15.5.51.7.2
Parent bin: RNA biosynthesis > transcriptional regulation > transcriptional repression > PPD-KIX repressor complex

Genes assigned to this bin (10):
Gohir.D07G032450, Gohir.A06G054500, Gohir.A05G053700, Gohir.D06G053400, Gohir.A06G098300, Gohir.A13G200401, Gohir.A07G028300, Gohir.D13G206000, Gohir.D05G057300, Gohir.D06G100366
